Organism: Chlamydomonas reinhardtii
Source: MapMan bin assignment (MapMan 3, JGI v5.5)

Genes assigned to this bin (1):
- CHLRE_07g340850v5 (uncharacterized protein)

MapMan bin: misc > cytochrome P450;misc > misc2;hormone metabolism > brassinosteroid > synthesis-degradation > BRs > metabolic regulation;hormone metabolism > auxin > signal transduction;secondary metabolism > isoprenoids > carotenoids > carotenoid epsilon ring hydroxylase
Parent bin: misc > cytochrome P450;misc > misc2;hormone metabolism > brassinosteroid > synthesis-degradation > BRs > metabolic regulation;hormone metabolism > auxin > signal transduction;secondary metabolism > isoprenoids > carotenoids
